Pentose phosphate pathway in Flavobacterium segetis

Class: Carbohydrate degradation. Proteins placed by automatic annotation (unreviewed entries).

Sub-pathway: D-glyceraldehyde 3-phosphate and beta-D-fructose 6-phosphate from D-ribose 5-phosphate and D-xylulose 5-phosphate (non-oxidative stage)
Step 2 of 3: transaldolase (EC 2.2.1.2). Genes: tal (SAMN05444396_10942, A0A1M5J1B8)
  D-sedoheptulose 7-phosphate + D-glyceraldehyde 3-phosphate = D-erythrose 4-phosphate + beta-D-fructose 6-phosphate [RHEA:17053]
